Pectin degradation in Venturia effusa

Class: Glycan metabolism. Proteins placed by automatic annotation (unreviewed entries).

Sub-pathway: 2-dehydro-3-deoxy-D-gluconate from pectin
Step 1 of 5: pectinesterase (EC 3.1.1.11). Genes: FKW77_003019 (A0A517LF38)
  [(1->4)-alpha-D-galacturonosyl methyl ester](n) + n H2O = [(1->4)-alpha-D-galacturonosyl](n) + n methanol + n H(+) [RHEA:22380]

Not placed at a step:
Other members. Genes: FKW77_005820 (A0A517LIT6)
